# Protein export - Corynebacterium endometrii
KEGG pathway cee03060
Organism: Corynebacterium endometrii (Prokaryotes > Bacteria > Actinomycetota > Corynebacterium)
Genes are placed on KEGG's reference pathway by orthology. The organism may not use every step.
Class: Genetic Information Processing > Folding, sorting and degradation

Genes:
  CENDO_02095: preprotein translocase subunit SecY [K03076]
  CENDO_01790: preprotein translocase subunit SecE [K03073]
  CENDO_06035: preprotein translocase subunit SecG [K03075]
  CENDO_06350: preprotein translocase subunit SecD [K03072]
  CENDO_06345: preprotein translocase subunit SecF [K03074]
  CENDO_06355: preprotein translocase subunit YajC [K03210]
  misCB (CENDO_10780): Membrane protein insertase MisCB precursor [K03217]
  yidC (CENDO_11220): Membrane protein insertase YidC [K03217]
  CENDO_02930: preprotein translocase subunit SecA [K03070; EC 7.4.2.8]
  CENDO_05615: preprotein translocase subunit SecA [K03070; EC 7.4.2.8]
  ffh (CENDO_07235): Signal recognition particle protein [K03106; EC 3.6.5.4]
  ffs (CENDO_00915): Bacterial small signal recognition particle RNA [K01983]
  ftsY (CENDO_07285): Signal recognition particle receptor FtsY [K03110]
  arsA (CENDO_09970): Arsenical pump-driving ATPase [K01551; EC 7.3.2.7, 7.3.-.-]
  tatAy (CENDO_05750): Sec-independent protein translocase protein TatAy [K03116]
  CENDO_04485: sec-independent translocase [K03117]
  tatC (CENDO_05745): Sec-independent protein translocase protein TatC [K03118]
  lepB1 (CENDO_07170): Signal peptidase I [K03100; EC 3.4.21.89]
  lepB2 (CENDO_07175): Signal peptidase I [K03100; EC 3.4.21.89]
  lspA (CENDO_07540): Lipoprotein signal peptidase [K03101; EC 3.4.23.36]
